Glycolysis in Nitrincola iocasae

Class: Carbohydrate degradation. Proteins placed by automatic annotation (unreviewed entries).

Sub-pathway: D-glyceraldehyde 3-phosphate and glycerone phosphate from D-glucose
Step 2 of 4: glucose-6-phosphate isomerase (EC 5.3.1.9). Genes: pgi (F5I99_06985, A0A5J6LDE5)
  alpha-D-glucose 6-phosphate = beta-D-fructose 6-phosphate [RHEA:11816]
Step 3 of 4: 6-phosphofructokinase (EC 2.7.1.11). Genes: pfkA (F5I99_00640, A0A5J6LJC4)
  beta-D-fructose 6-phosphate + ATP = beta-D-fructose 1,6-bisphosphate + ADP + H(+) [RHEA:16109]
Step 4 of 4: fructose-bisphosphate aldolase (EC 4.1.2.13). Genes: F5I99_09370 (A0A5J6LDB4), F5I99_17055 (A0A5J6LHM7)
  beta-D-fructose 1,6-bisphosphate = D-glyceraldehyde 3-phosphate + dihydroxyacetone phosphate [RHEA:14729]

Sub-pathway: D-glyceraldehyde 3-phosphate from glycerone phosphate
Step 1 of 1: triose-phosphate isomerase (EC 5.3.1.1). Genes: tpiA (F5I99_02760, A0A5J6LAF7)
  D-glyceraldehyde 3-phosphate = dihydroxyacetone phosphate [RHEA:18585]

Sub-pathway: pyruvate from D-glyceraldehyde 3-phosphate
Step 2 of 5: phosphoglycerate kinase (EC 2.7.2.3). Genes: pgk (F5I99_17060, A0A5J6LHQ1)
  (2R)-3-phosphoglycerate + ATP = (2R)-3-phospho-glyceroyl phosphate + ADP [RHEA:14801]
Step 3 of 5: phosphoglycerate mutase (2,3-diphosphoglycerate-dependent) (EC 5.4.2.11); phosphoglycerate mutase (2,3-diphosphoglycerate-independent) (EC 5.4.2.12). Genes: gpmI (F5I99_17850, A0A5J6LIR5)
  (2R)-2-phosphoglycerate = (2R)-3-phosphoglycerate [RHEA:15901]
Step 4 of 5: phosphopyruvate hydratase (EC 4.2.1.11). Genes: eno (F5I99_15015, A0A5J6LGP7)
  (2R)-2-phosphoglycerate = phosphoenolpyruvate + H2O [RHEA:10164]
Step 5 of 5: pyruvate kinase (EC 2.7.1.40). Genes: pyk (F5I99_00845, A0A5J6L9W2), pyk (F5I99_09435, A0A5J6LDW7)
  pyruvate + ATP = phosphoenolpyruvate + ADP + H(+) [RHEA:18157]
